Pathway: Apoptosis - Mauremys reevesii (Reeves's turtle)
KEGG pathway mrv04210
Organism: Mauremys reevesii (Reeves's turtle) (Eukaryotes > Animals > Reptiles > Testudines)
Derived from the reference map by orthology, which does not show that the pathway is active here.
Class: Cellular Processes > Cell growth and death

Apoptosis is a genetically programmed process for the elimination of damaged or redundant cells by activation of caspases (aspartate-specific cysteine proteases). The onset of apoptosis is controlled by numerous interrelating processes. The 'extrinsic' pathway involves stimulation of members of the tumor necrosis factor (TNF) receptor subfamily, such as TNFRI, CD95/Fas or TRAILR (death receptors), located at the cell surface, by their specific ligands, such as TNF-alpha, FasL or TRAIL, respectively. The 'intrinsic' pathway is activated mainly by non-receptor stimuli, such as DNA damage, ER stress, metabolic stress, UV radiation or growth-factor deprivation. The central event in the 'intrinsic' pathway is the mitochondrial outer membrane permeabilization (MOMP), which leads to the release of cytochrome c. These two pathways converge at the level of effector caspases, such as caspase-3 and caspase-7. The third major pathway is initiated by the constituents of cytotoxic granules (e.g. Perforin and Granzyme B) that are released by CTLs (cytotoxic T-cells) and NK (natural killer) cells. Granzyme B, similarly to the caspases, cleaves its substrates after aspartic acid residues, suggesting that this protease has the ability to activate members of the caspase family directly. It is the balance between the pro-apoptotic and anti-apoptotic signals that eventually determines whether cells will undergo apoptosis, survive or proliferate. TNF family of ligands activates anti-apoptotic or cell-survival signals as well as apoptotic signals. NGF and Interleukin-3 promotes the survival, proliferation and differentiation of neurons or hematopoietic cells, respectively. Withdrawal of these growth factors leads to cell death, as described above.

Interactions and regulation (reference wiring, genes placed by orthology)
* Key: -> activation, -| inhibition, => induced expression, =| repressed expression, --- binding, -+- dissociation, ..> indirect effect, -/- lost interaction, ... state change.
* TNFSF10 -> 120397671 [TNFRSF10A_B]/120403085 [TNFRSF10A_B]
* 120397671 [TNFRSF10A_B]/120403085 [TNFRSF10A_B] -> FADD
* FADD -> CASP8/LOC120374760; 120375092 [CASP10]
* 120375092 [CASP10] -> BID
* CASP8/LOC120374760 -> LOC120406192; CASP3; CASP7/120399323 [CASP7]; BID
* LOC120406192 -| LMNA group (LMNA, LMNB2, LMNB1, LOC120390249, LOC120373802); ACTB group (ACTB, ACTG1, ACTL8, ACTBL2, LOC120373001, LOC120374144, LOC120374473)
* CASP7/120399323 [CASP7] -| PARP1 group (PARP1, PARP2, PARP3, PARP4); ACTB group
* CASP3 -| SPTAN1; PARP1 group; DFFA; ACTB group
* FASLG -> FAS
* FAS -> FADD; DAXX
* DAXX -> MAP3K5
* MAP3K5 -> MAPK8/MAPK9/MAPK10 (phosphorylation)
* MAPK8/MAPK9/MAPK10 -| BCL2L1; BCL2 (phosphorylation)
* MAPK8/MAPK9/MAPK10 -> BID
* MAPK8/MAPK9/MAPK10 -> BAD; JUN; FOS (phosphorylation)
* BAD -| BCL2
* BCL2 -| LOC120388365/LOC120388370; BAK1
* BCL2L1 -| LOC120388365/LOC120388370; BAK1
* FOS => TP53; FAS; FASLG; BCL2L11; HRK
* JUN => TP53; FAS; FASLG; BCL2L11; HRK
* CFLAR -| CASP8/LOC120374760; 120375092 [CASP10]
* the complex of TRAF2/LOC120392446/LOC120392485 + ERN2/ERN1 -> MAP3K5
* EIF2AK3 phosphorylates EIF2S1
* EIF2S1 -> ATF4
* ATF4 => DDIT3
* DDIT3 -| BCL2L1; BCL2 (indirect effect)
* Calcium cation -> CAPN1 group (CAPN1, CAPN11, CAPN12, CAPN2)
* 120403470 [NOL3]/120403471 [NOL3] =| CASP8/LOC120374760
* 120379752 [GZMB] group (120379752 [GZMB], 120379867 [GZMB], 120380056 [GZMB], 120380332 [GZMB], 120380333 [GZMB], 120380334 [GZMB], 120380335 [GZMB], 120380379 [GZMB], 120380382 [GZMB], 120380383 [GZMB], 120380384 [GZMB], 120380617 [GZMB], 120380679 [GZMB], 120381064 [GZMB], 120381065 [GZMB], 120381066 [GZMB], 120381069 [GZMB], 120381127 [GZMB]) -| TUBA1B group (TUBA1B, TUBA1A, LOC120372463, LOC120374723, LOC120374724, LOC120390990, LOC120393414, LOC120395364, LOC120395365, LOC120395366, LOC120395367, LOC120408631, LOC120408641); MCL1; LMNA group; PARP1 group; DFFA
* 120379752 [GZMB] group -> CASP3; CASP7/120399323 [CASP7]; CASP8/LOC120374760; BID
* TNF -> LOC120400408
* LOC120400408 -> the complex of FADD + TRADD; the complex of TRAF2/LOC120392446/LOC120392485 + RIPK1 + TRADD
* the complex of FADD + TRADD -> CASP8/LOC120374760; 120375092 [CASP10]
* TRAF2/LOC120392446/LOC120392485 -> DAB2IP; MAP3K14
* DAB2IP -> MAP3K5
* MAP3K14 -> CHUK/IKBKB/IKBKG (phosphorylation)
* CHUK/IKBKB/IKBKG phosphorylates NFKBIA
* NFKBIA -+- NFKB1/RELA
* NFKB1/RELA => PTPN13; CFLAR; BIRC2 group (BIRC2, XIAP, BIRC5, 120374360 [BIRC5]); GADD45A/GADD45B/GADD45G; TRAF1 group (TRAF1, TRAF2, LOC120392446, LOC120392485); BCL2L1; BCL2A1
* the complex of CASP2 + PIDD1 -> BID
* CTSB group (CTSB, CTSC, CTSD, CTSH, CTSK, CTSL, CTSO, CTSZ, 120388483 [CTSD], LOC120369162, 120390507 [CTSK], LOC120391903, LOC120390630, LOC120390631, LOC120390632, LOC120390633, LOC120369000, LOC120369001) -| BCL2L1; BCL2; BIRC2 group
* CTSB group -> BID
* BIRC2 group -| CASP9; CASP3; CASP7/120399323 [CASP7]
* CASP9 -| PARP1 group
* CASP9 -> LOC120406192; CASP3; CASP7/120399323 [CASP7]
* MCL1 -| BCL2L11
* BCL2L11 -| BCL2L1; BCL2
* BCL2L11 -> LOC120388365/LOC120388370
* DIABLO -| BIRC2 group
* HTRA2 -| BIRC2 group
* ATM -> TP53 (phosphorylation)
* TP53 => BAK1; LOC120388365/LOC120388370; PIDD1; BID; APAF1; FAS; 120397671 [TNFRSF10A_B]/120403085 [TNFRSF10A_B]; PMAIP1
* PMAIP1 -| BCL2; BCL2L1
* 120374627 [CYC]/120398714 [CYC] -> CASP9
* 120374627 [CYC]/120398714 [CYC] --- APAF1
* APAF1 -> CASP9
* NGF -> NTRK1
* NTRK1 -> PIK3CA group (PIK3CA, PIK3CB, PIK3CD, PIK3R2, PIK3R1, LOC120370714); HRAS group (HRAS, KRAS, NRAS, 120388368 [KRAS]) (indirect effect)
* HRAS group -> RAF1
* RAF1 -> MAP2K1/MAP2K2 (phosphorylation)
* MAP2K1/MAP2K2 -> MAPK1/MAPK3 (phosphorylation)
* MAPK1/MAPK3 => BCL2 (indirect effect)
* PIK3CA group -> Phosphatidylinositol-3,4,5-trisphosphate
* Phosphatidylinositol-3,4,5-trisphosphate -> PDPK1
* PDPK1 -> AKT2/AKT3/AKT1 (phosphorylation)
* AKT2/AKT3/AKT1 -| BAD (phosphorylation)
* AKT2/AKT3/AKT1 -> CHUK/IKBKB/IKBKG (phosphorylation)
* LOC120379174/LOC120396041 -> HRAS group
* LOC120379174/LOC120396041 -> PIK3CA group (indirect effect)

Genes
* FAS (120368627): tumor necrosis factor receptor superfamily member 6 isoform X1 [K04390]
* CHUK (120368653): inhibitor of nuclear factor kappa-B kinase subunit alpha [K04467; EC 2.7.11.10]
* MAPK8 (120368657): mitogen-activated protein kinase 8 isoform X1 [K04440; EC 2.7.11.24]
* LOC120369000 (120369000): cathepsin W [K08569; EC 3.4.22.-]
* LOC120369001 (120369001): cathepsin W [K08569; EC 3.4.22.-]
* LOC120369162 (120369162): cathepsin F [K01373; EC 3.4.22.41]
* PARP3 (120369168): protein mono-ADP-ribosyltransferase PARP3 [K10798; EC 2.4.2.-]
* RELA (120369204): transcription factor p65 isoform X1 [K04735]
* CAPN1 (120369426): calpain-1 catalytic subunit [K01367; EC 3.4.22.52]
* MAPK9 (120369865): mitogen-activated protein kinase 9 isoform X1 [K04440; EC 2.7.11.24]
* JUN (120370011): transcription factor AP-1 [K04448]
* GADD45A (120370396): growth arrest and DNA damage-inducible protein GADD45 alpha [K04402]
* LOC120370714 (120370714): phosphatidylinositol 3-kinase regulatory subunit gamma isoform X1 [K02649]
* FASLG (120370739): tumor necrosis factor ligand superfamily member 6 [K04389]
* BIRC2 (120371556): baculoviral IAP repeat-containing protein 2 [K16060]
* AIFM1 (120371667): apoptosis-inducing factor 1, mitochondrial isoform X1 [K04727; EC 1.-.-.-]
* PIK3CA (120371749): phosphatidylinositol 4,5-bisphosphate 3-kinase catalytic subunit alpha isoform [K00922; EC 2.7.1.153]
* PIK3CB (120371816): phosphatidylinositol 4,5-bisphosphate 3-kinase catalytic subunit beta isoform isoform X1 [K00922; EC 2.7.1.153]
* TNFSF10 (120372443): tumor necrosis factor ligand superfamily member 10 [K04721]
* LOC120372463 (120372463): tubulin alpha-3 chain isoform X1 [K07374]
* XIAP (120372466): E3 ubiquitin-protein ligase XIAP [K04725; EC 2.3.2.27]
* ACTB (120372849): actin, cytoplasmic 1 [K05692]
* LOC120373001 (120373001): actin, cytoplasmic type 5-like [K05692]
* ERN2 (120373277): serine/threonine-protein kinase/endoribonuclease IRE2 [K08852; EC 2.7.11.1, 3.1.26.-]
* CTSH (120373479): pro-cathepsin H [K01366; EC 3.4.22.16]
* MAP2K1 (120373628): dual specificity mitogen-activated protein kinase kinase 1 isoform X1 [K04368; EC 2.7.12.2]
* BCL2A1 (120373646): bcl-2-related protein A1 [K02162]
* LOC120373802 (120373802): lamin-L(III)-like isoform X1 [K07611]
* PDPK1 (120374088): 3-phosphoinositide-dependent protein kinase 1 isoform X1 [K06276; EC 2.7.11.1]
* LOC120374144 (120374144): actin, cytoplasmic type 5 [K05692]
* 120374360: baculoviral IAP repeat-containing protein 5 [K08731]
* LOC120374473 (120374473): actin, cytoplasmic type 5-like [K05692]
* 120374627: cytochrome c [K08738]
* LOC120374723 (120374723): tubulin alpha-1D chain [K07374]
* LOC120374724 (120374724): tubulin alpha-4A chain [K07374]
* CASP8 (120374759): caspase-8 isoform X1 [K04398; EC 3.4.22.61]
* LOC120374760 (120374760): caspase 8 [K04398; EC 3.4.22.61]
* APAF1 (120374768): apoptotic protease-activating factor 1 isoform X1 [K02084]
* CFLAR (120374824): LOW QUALITY PROTEIN: CASP8 and FADD-like apoptosis regulator [K04724]
* 120375092: caspase 10 [K04400; EC 3.4.22.63]
* CASP2 (120375179): caspase-2 isoform X1 [K02186; EC 3.4.22.55]
* ATF4 (120377804): cyclic AMP-dependent transcription factor ATF-4 [K04374]
* LOC120379174 (120379174): cytokine receptor common subunit beta-like isoform X1 [K04738]
* PARP2 (120379703): poly [ADP-ribose] polymerase 2 isoform X1 [K28005; EC 2.4.2.30]
* 120379752: granzyme B [K01353; EC 3.4.21.79]
* 120379867: granzyme B [K01353; EC 3.4.21.79]
* 120380056: granzyme B [K01353; EC 3.4.21.79]
* 120380332: granzyme B [K01353; EC 3.4.21.79]
* 120380333: granzyme B [K01353; EC 3.4.21.79]
* 120380334: granzyme B [K01353; EC 3.4.21.79]
* 120380335: granzyme B [K01353; EC 3.4.21.79]
* 120380379: granzyme B [K01353; EC 3.4.21.79]
* 120380382: granzyme B [K01353; EC 3.4.21.79]
* 120380383: granzyme B [K01353; EC 3.4.21.79]
* 120380384: granzyme B [K01353; EC 3.4.21.79]
* CTSZ (120380404): cathepsin Z [K08568; EC 3.4.18.1]
* 120380617: granzyme B [K01353; EC 3.4.21.79]
* BCL2L1 (120380635): bcl-2-like protein 1 [K04570]
* 120380679: granzyme B [K01353; EC 3.4.21.79]
* 120381064: granzyme B [K01353; EC 3.4.21.79]
* 120381065: granzyme B [K01353; EC 3.4.21.79]
* 120381066: granzyme B [K01353; EC 3.4.21.79]
* 120381069: granzyme B [K01353; EC 3.4.21.79]
* 120381127: granzyme B [K01353; EC 3.4.21.79]
* TP53 (120381866): cellular tumor antigen p53 isoform X1 [K04451]
* ACTG1 (120383175): actin, cytoplasmic 2 [K05692]
* ERN1 (120383286): serine/threonine-protein kinase/endoribonuclease IRE1 isoform X1 [K08852; EC 2.7.11.1, 3.1.26.-]
* TRADD (120384429): tumor necrosis factor receptor type 1-associated DEATH domain protein [K03171]
* MAP3K14 (120385126): mitogen-activated protein kinase kinase kinase 14 [K04466; EC 2.7.11.25]
* MAPK1 (120386132): mitogen-activated protein kinase 1 [K04371; EC 2.7.11.24]
* DIABLO (120386155): diablo homolog, mitochondrial isoform X1 [K10522]
* HRK (120386334): activator of apoptosis harakiri [K02512]
* TRAF1 (120386584): TNF receptor-associated factor 1 isoform X1 [K03172]
* TRAF2 (120386646): TNF receptor-associated factor 2 isoform X1 [K03173; EC 2.3.2.27]
* SPTAN1 (120386771): spectrin alpha chain, non-erythrocytic 1 isoform X1 [K06114]
* DAB2IP (120386847): disabled homolog 2-interacting protein [K19901]
* ENDOG (120386871): endonuclease G, mitochondrial [K01173]
* DFFB (120387726): DNA fragmentation factor subunit beta isoform X1 [K02311; EC 3.-.-.-]
* CASP9 (120387756): caspase-9 [K04399; EC 3.4.22.62]
* DFFA (120387805): DNA fragmentation factor subunit alpha [K02310]
* ACTL8 (120387832): actin-like protein 8 isoform X1 [K05692]
* PIK3CD (120387926): phosphatidylinositol 4,5-bisphosphate 3-kinase catalytic subunit delta isoform [K00922; EC 2.7.1.153]
* LOC120388365 (120388365): apoptosis regulator BAX-like isoform X1 [K02159]
* 120388368: ras-like protein isoform X1 [K07827]
* LOC120388370 (120388370): apoptosis regulator BAX-like isoform X1 [K02159]
* 120388483: LOW QUALITY PROTEIN: cathepsin D-like [K01379; EC 3.4.23.5]
* AKT2 (120388568): RAC-beta serine/threonine-protein kinase [K04456; EC 2.7.11.1]
* CAPN12 (120388744): calpain-12 isoform X1 [K03853; EC 3.4.22.53]
* IKBKG (120388769): NF-kappa-B essential modulator isoform X1 [K07210]
* MCL1 (120389975): LOW QUALITY PROTEIN: induced myeloid leukemia cell differentiation protein Mcl-1 [K02539]
* CTSK (120390078): cathepsin K [K01371; EC 3.4.22.38]
* LMNA (120390243): lamin isoform X1 [K12641]
* LOC120390249 (120390249): prelamin-A/C-like [K12641]
* 120390507: cathepsin K [K01371; EC 3.4.22.38]
* LOC120390630 (120390630): cathepsin S [K01368; EC 3.4.22.27]
* LOC120390631 (120390631): cathepsin S [K01368; EC 3.4.22.27]
* LOC120390632 (120390632): cathepsin S [K01368; EC 3.4.22.27]
* LOC120390633 (120390633): cathepsin S [K01368; EC 3.4.22.27]
* NTRK1 (120390665): high affinity nerve growth factor receptor isoform X1 [K03176; EC 2.7.10.1]
* TUBA1B (120390845): tubulin alpha-1B chain isoform X1 [K07374]
* TUBA1A (120390925): tubulin alpha-1A chain [K07374]
* LOC120390990 (120390990): tubulin alpha-1C chain [K07374]
* DDIT3 (120391088): DNA damage-inducible transcript 3 protein [K04452]
* PIK3R2 (120391575): phosphatidylinositol 3-kinase regulatory subunit beta isoform X1 [K02649]
* MAP2K2 (120391732): dual specificity mitogen-activated protein kinase kinase 2 [K04369; EC 2.7.12.2]
* LMNB2 (120391820): lamin-B2 isoform X1 [K07611]
* GADD45B (120391837): growth arrest and DNA damage-inducible protein GADD45 beta isoform X1 [K04402]
* LOC120391903 (120391903): cathepsin L [K01365; EC 3.4.22.15]
* LOC120392446 (120392446): TNF receptor-associated factor 2-like [K03173; EC 2.3.2.27]
* TNF (120392459): tumor necrosis factor isoform X1 [K03156]
* LOC120392485 (120392485): TNF receptor-associated factor 2-like [K03173; EC 2.3.2.27]
* LOC120393414 (120393414): tubulin alpha-8 chain isoform X1 [K07374]
* DAXX (120394904): death domain-associated protein 6 isoform X1 [K02308]
* LOC120395364 (120395364): tubulin alpha-3 chain-like [K07374]
* LOC120395365 (120395365): tubulin alpha-3 chain-like isoform X1 [K07374]
* LOC120395366 (120395366): tubulin alpha-3 chain-like [K07374]
* LOC120395367 (120395367): tubulin alpha-3 chain [K07374]
* LOC120396041 (120396041): cytokine receptor common subunit beta-like [K04738]
* RIPK1 (120396472): receptor-interacting serine/threonine-protein kinase 1 isoform X1 [K02861; EC 2.7.11.1]
* IKBKB (120397038): inhibitor of nuclear factor kappa-B kinase subunit beta isoform X1 [K07209; EC 2.7.11.10]
* 120397671: tumor necrosis factor receptor superfamily member 10A-like isoform X1 [K04722]
* BCL2 (120398465): apoptosis regulator Bcl-2 isoform X1 [K02161]
* 120398714: cytochrome c [K08738]
* ATM (120398929): serine-protein kinase ATM isoform X1 [K04728; EC 2.7.11.1]
* PARP4 (120399119): protein mono-ADP-ribosyltransferase PARP4 isoform X1 [K10798; EC 2.4.2.-]
* 120399323: caspase 7 [K04397; EC 3.4.22.60]
* BIRC5 (120400223): baculoviral IAP repeat-containing protein 5 [K08731]
* LOC120400408 (120400408): tumor necrosis factor receptor superfamily member 1A-like isoform X1 [K03158]
* BCL2L11 (120400604): bcl-2-like protein 11 isoform X1 [K16341]
* CAPN2 (120400953): calpain-2 catalytic subunit [K03853; EC 3.4.22.53]
* CAPN11 (120400983): calpain-11 [K01367; EC 3.4.22.52]
* AKT3 (120401029): RAC-gamma serine/threonine-protein kinase isoform X1 [K04456; EC 2.7.11.1]
* CTSB (120401038): cathepsin B [K01363; EC 3.4.22.1]
* PARP1 (120401815): poly [ADP-ribose] polymerase 1 [K24070; EC 2.4.2.30]
* MAP3K5 (120402164): mitogen-activated protein kinase kinase kinase 5 isoform X1 [K04426; EC 2.7.11.25]
* FADD (120402879): FAS-associated death domain protein [K02373]
* NGF (120402881): beta-nerve growth factor [K02582]
* PIDD1 (120402898): p53-induced death domain-containing protein 1 [K10130]
* 120402901: perforin 1 [K07818]
* 120402913: perforin 1 [K07818]
* 120403085: tumor necrosis factor receptor superfamily member 6-like [K04722]
* 120403307: perforin 1 [K07818]
* 120403308: perforin 1 [K07818]
* 120403470: nucleolar protein 3 [K28177]
* 120403471: nucleolar protein 3 [K28177]
* ITPR3 (120403535): inositol 1,4,5-trisphosphate receptor type 3 isoform X1 [K04960]
* CTSD (120403710): cathepsin D [K01379; EC 3.4.23.5]
* 120404104: perforin 1 [K07818]
* 120404150: perforin 1 [K07818]
* 120404151: perforin 1 [K07818]
* MAPK3 (120404454): mitogen-activated protein kinase 3 isoform X1 [K04371; EC 2.7.11.24]
* 120404541: perforin 1 [K07818]
* 120404542: perforin 1 [K07818]
* EIF2S1 (120404553): eukaryotic translation initiation factor 2 subunit 1 [K03237]
* 120404569: perforin 1 [K07818]
* NRAS (120404663): GTPase NRas [K07828]
* 120404753: perforin 1 [K07818]
* 120404850: perforin 1 [K07818]
* BAK1 (120404933): bcl-2 homologous antagonist/killer [K14021]
* 120405047: perforin 1 [K07818]
* AKT1 (120405059): RAC-alpha serine/threonine-protein kinase [K04456; EC 2.7.11.1]
* HRAS (120405072): GTPase HRas [K02833]
* NFKBIA (120405241): NF-kappa-B inhibitor alpha [K04734]
* 120405359: perforin 1 [K07818]
* FOS (120405405): proto-oncogene c-Fos [K04379]
* 120405430: perforin 1 [K07818]
* PTPN13 (120405829): tyrosine-protein phosphatase non-receptor type 13 [K02374]
* MAPK10 (120405833): mitogen-activated protein kinase 10 isoform X1 [K04440; EC 2.7.11.24]
* EIF2AK3 (120405920): eukaryotic translation initiation factor 2-alpha kinase 3 [K08860; EC 2.7.11.1]
* NFKB1 (120405938): nuclear factor NF-kappa-B p105 subunit isoform X1 [K02580]
* CASP3 (120406161): caspase-3 [K02187; EC 3.4.22.56]
* LOC120406192 (120406192): caspase 6 [K04396; EC 3.4.22.59]
* CTSO (120406225): cathepsin O [K01374; EC 3.4.22.42]
* CTSC (120406503): dipeptidyl peptidase 1 [K01275; EC 3.4.14.1]
* HTRA2 (120406783): serine protease HTRA2, mitochondrial isoform X1 [K08669; EC 3.4.21.108]
* ITPR2 (120407194): inositol 1,4,5-trisphosphate receptor type 2 isoform X1 [K04959]
* KRAS (120407327): GTPase KRas isoform X1 [K07827]
* ACTBL2 (120407736): beta-actin-like protein 2 [K05692]
* PIK3R1 (120407838): phosphatidylinositol 3-kinase regulatory subunit alpha isoform X1 [K02649]
* PMAIP1 (120408423): phorbol-12-myristate-13-acetate-induced protein 1 [K10131]
* LMNB1 (120408465): lamin-B1 [K07611]
* CTSL (120408507): procathepsin L [K01365; EC 3.4.22.15]
* LOC120408631 (120408631): tubulin alpha-8 chain-like isoform X1 [K07374]
* LOC120408641 (120408641): tubulin alpha-8 chain isoform X1 [K07374]
* GADD45G (120408769): growth arrest and DNA damage-inducible protein GADD45 gamma [K04402]
* BID (120408780): BH3-interacting domain death agonist isoform X1 [K04726]
* BAD (120408932): bcl2-associated agonist of cell death [K02158]
* ITPR1 (120409030): inositol 1,4,5-trisphosphate receptor type 1 isoform X1 [K04958]
* CASP7 (120409074): caspase-7 [K04397; EC 3.4.22.60]
* RAF1 (120409502): RAF proto-oncogene serine/threonine-protein kinase isoform X1 [K04366; EC 2.7.11.1]

Compounds on the reference map, across all species
Hydrogen peroxide; Calcium cation; Sphingosine; Phosphatidylinositol-3,4,5-trisphosphate

Related pathways
* MAPK signaling pathway; Calcium signaling pathway; p53 signaling pathway; Protein processing in endoplasmic reticulum
